# Protein modification > targeting peptide maturation > endomembrane system > SPC endoplasmic signal peptidase complex > component SPCs3

Organism: Asparagus officinalis
Source: MapMan bin assignment (PLAZA 5.0)

Genes assigned to this bin (4):
evm.TU.AsparagusV1_01.129.V1.1, evm.TU.AsparagusV1_01.2934.V1.1, evm.TU.AsparagusV1_05.3270.V1.1, evm.TU.AsparagusV1_05.661.V1.1

Identifier: 18.11.1.1.4
Parent bin: Protein modification > targeting peptide maturation > endomembrane system > SPC endoplasmic signal peptidase complex
